Organism: Acinetobacter wuhouensis. Proteins placed by automatic annotation (unreviewed entries).

Sub-pathway: 2-oxobutanoate from L-threonine
Step 1 of 1: threonine ammonia-lyase (EC 4.3.1.19). Genes: ilvA (EXU28_15555, A0A4Q7AD51)
  L-threonine = 2-oxobutanoate + NH4(+) [RHEA:22108]

Sub-pathway: L-isoleucine from 2-oxobutanoate
Step 1 of 4: acetolactate synthase (EC 2.2.1.6). Genes: EXU28_09670 (A0A385C8G0), ilvN (EXU28_09675, A0A385C8H8)
  2 pyruvate + H(+) = (2S)-2-acetolactate + CO2 [RHEA:25249]
Step 2 of 4: ketol-acid reductoisomerase (NADP(+)) (EC 1.1.1.86); ketol-acid reductoisomerase [NAD(P)(+)] (EC 1.1.1.383). Genes: ilvC (EXU28_09680, A0A385C7G9)
  (2R)-2,3-dihydroxy-3-methylbutanoate + NADP(+) = (2S)-2-acetolactate + NADPH + H(+) [RHEA:22068]
  (2R,3R)-2,3-dihydroxy-3-methylpentanoate + NADP(+) = (S)-2-ethyl-2-hydroxy-3-oxobutanoate + NADPH + H(+) [RHEA:13493]
Step 3 of 4: dihydroxy-acid dehydratase (EC 4.2.1.9). Genes: ilvD (EXU28_03995, A0A4Q7AJ43)
  (2R)-2,3-dihydroxy-3-methylbutanoate = 3-methyl-2-oxobutanoate + H2O [RHEA:24809]
  (2R,3R)-2,3-dihydroxy-3-methylpentanoate = (S)-3-methyl-2-oxopentanoate + H2O [RHEA:27694]
Step 4 of 4: branched-chain-amino-acid transaminase (EC 2.6.1.42). Genes: ilvE (EXU28_06150, A0A385C1U4)
  L-isoleucine + 2-oxoglutarate = (S)-3-methyl-2-oxopentanoate + L-glutamate [RHEA:24801]
  L-valine + 2-oxoglutarate = 3-methyl-2-oxobutanoate + L-glutamate [RHEA:24813]
  L-leucine + 2-oxoglutarate = 4-methyl-2-oxopentanoate + L-glutamate [RHEA:18321]

Pathway: L-isoleucine biosynthesis (amino-acid biosynthesis) in Acinetobacter wuhouensis.
